A KEGG organism pathway
Organism: Apis laboriosa (Himalayan honeybee) (Eukaryotes > Animals > Insects > Hymenoptera)
Genes are placed on KEGG's reference pathway by orthology. The organism may not use every step.

[Reactions]
* L-Tyrosine => L-Tyrosyl-tRNA(Tyr). ATP + L-Tyrosine + tRNA(Tyr) <=> AMP + Diphosphate + L-Tyrosyl-tRNA(Tyr) (R02918, EC 6.1.1.1). Catalysed by tyrosyl-tRNA synthetase: TyrRS (122711026), TyrRS-m (122715019).
* L-Alanine => L-Alanyl-tRNA. ATP + L-Alanine + tRNA(Ala) <=> AMP + Diphosphate + L-Alanyl-tRNA (R03038, EC 6.1.1.7). Catalysed by alanyl-tRNA synthetase: AlaRS (122716269), AlaRS-m (122714271).
* L-Arginine => L-Arginyl-tRNA(Arg). ATP + L-Arginine + tRNA(Arg) <=> AMP + Diphosphate + L-Arginyl-tRNA(Arg) (R03646, EC 6.1.1.19). Catalysed by arginyl-tRNA synthetase: ArgRS (122713127), ArgRS-m (122720617).
* L-Asparagine => L-Asparaginyl-tRNA(Asn). ATP + L-Asparagine + tRNA(Asn) <=> AMP + Diphosphate + L-Asparaginyl-tRNA(Asn) (R03648, EC 6.1.1.22). Catalysed by asparaginyl-tRNA synthetase: AsnRS-m (122718959), AsnRS (122718969).
* L-Asparaginyl-tRNA(Asn) => L-Aspartyl-tRNA(Asn). L-Asparaginyl-tRNA(Asn) + L-Glutamate + Orthophosphate + ADP <=> L-Aspartyl-tRNA(Asn) + L-Glutamine + ATP + H2O (R04212, EC 6.3.5.6). Catalysed by aspartyl-tRNA(Asn)/glutamyl-tRNA(Gln) amidotransferase subunit A: GatA (122715548); aspartyl-tRNA(Asn)/glutamyl-tRNA(Gln) amidotransferase subunit B: GatB (122712784); aspartyl-tRNA(Asn)/glutamyl-tRNA(Gln) amidotransferase subunit C: GatC (122719023).
* L-Cysteine => L-Cysteinyl-tRNA(Cys). ATP + L-Cysteine + tRNA(Cys) <=> AMP + Diphosphate + L-Cysteinyl-tRNA(Cys) (R03650, EC 6.1.1.16). Catalysed by cysteinyl-tRNA synthetase: CysRS (122719330), CysRS-m (122720224).
* L-Glutamine => Glutaminyl-tRNA. ATP + L-Glutamine + tRNA(Gln) <=> AMP + Diphosphate + Glutaminyl-tRNA (R03652, EC 6.1.1.18). Catalysed by glutaminyl-tRNA synthetase: GlnRS (122715333).
* Glutaminyl-tRNA => L-Glutamyl-tRNA(Gln). Glutaminyl-tRNA + L-Glutamate + Orthophosphate + ADP <=> L-Glutamyl-tRNA(Gln) + L-Glutamine + ATP + H2O (R03905, EC 6.3.5.7). Catalysed by aspartyl-tRNA(Asn)/glutamyl-tRNA(Gln) amidotransferase subunit A: GatA; aspartyl-tRNA(Asn)/glutamyl-tRNA(Gln) amidotransferase subunit B: GatB; aspartyl-tRNA(Asn)/glutamyl-tRNA(Gln) amidotransferase subunit C: GatC.
* Glycine => Glycyl-tRNA(Gly). ATP + Glycine + tRNA(Gly) <=> AMP + Diphosphate + Glycyl-tRNA(Gly) (R03654, EC 6.1.1.14). Catalysed by glycyl-tRNA synthetase: GlyRS (122720877).
* L-Histidine => L-Histidyl-tRNA(His). ATP + L-Histidine + tRNA(His) <=> AMP + Diphosphate + L-Histidyl-tRNA(His) (R03655, EC 6.1.1.21). Catalysed by histidyl-tRNA synthetase: HisRS (122720154).
* L-Isoleucine => L-Isoleucyl-tRNA(Ile). ATP + L-Isoleucine + tRNA(Ile) <=> AMP + Diphosphate + L-Isoleucyl-tRNA(Ile) (R03656, EC 6.1.1.5). Catalysed by isoleucyl-tRNA synthetase: IleRS (122717420), IleRS-m (122713678).
* L-Leucine => L-Leucyl-tRNA. ATP + L-Leucine + tRNA(Leu) <=> AMP + Diphosphate + L-Leucyl-tRNA (R03657, EC 6.1.1.4). Catalysed by leucyl-tRNA synthetase: LeuRS-m (122711015), LeuRS (122713025).
* L-Lysine => L-Lysyl-tRNA. ATP + L-Lysine + tRNA(Lys) <=> AMP + Diphosphate + L-Lysyl-tRNA (R03658, EC 6.1.1.6). Catalysed by lysyl-tRNA synthetase, class II: LysRS (122712233).
* L-Methionine => L-Methionyl-tRNA. ATP + L-Methionine + tRNA(Met) <=> AMP + Diphosphate + L-Methionyl-tRNA (R03659, EC 6.1.1.10). Catalysed by methionyl-tRNA synthetase: MetRS (122715416), MetRS-m (122712957).
* L-Methionyl-tRNA + 10-Formyltetrahydrofolate <=> Tetrahydrofolate + N-Formylmethionyl-tRNA (R03940, EC 2.1.2.9). Catalysed by methionyl-tRNA formyltransferase: 122716331.
* L-Phenylalanine => L-Phenylalanyl-tRNA(Phe). ATP + L-Phenylalanine + tRNA(Phe) <=> AMP + Diphosphate + L-Phenylalanyl-tRNA(Phe) (R03660, EC 6.1.1.20). Catalysed by phenylalanyl-tRNA synthetase alpha chain: PheRS-m (122719772), alpha-PheRS (122714635); phenylalanyl-tRNA synthetase beta chain: beta-PheRS (122719987).
* L-Proline => L-Prolyl-tRNA(Pro). ATP + L-Proline + tRNA(Pro) <=> AMP + Diphosphate + L-Prolyl-tRNA(Pro) (R03661, EC 6.1.1.15). Catalysed by prolyl-tRNA synthetase: ProRS-m (122713798); bifunctional glutamyl/prolyl-tRNA synthetase: GluProRS (122711716).
* L-Serine => L-Seryl-tRNA(Ser). ATP + L-Serine + tRNA(Ser) <=> AMP + Diphosphate + L-Seryl-tRNA(Ser) (R03662, EC 6.1.1.11). Catalysed by seryl-tRNA synthetase: SerRS (122715295), SerRS-m (122715650), 122718937.
* L-Threonine => L-Threonyl-tRNA(Thr). ATP + L-Threonine + tRNA(Thr) <=> AMP + Diphosphate + L-Threonyl-tRNA(Thr) (R03663, EC 6.1.1.3). Catalysed by threonyl-tRNA synthetase: ThrRS (122718486).
* L-Tryptophan => L-Tryptophanyl-tRNA(Trp). ATP + L-Tryptophan + tRNA(Trp) <=> AMP + Diphosphate + L-Tryptophanyl-tRNA(Trp) (R03664, EC 6.1.1.2). Catalysed by tryptophanyl-tRNA synthetase: TrpRS-m (122713412), TrpRS (122714833).
* L-Valine => L-Valyl-tRNA(Val). ATP + L-Valine + tRNA(Val) <=> AMP + Diphosphate + L-Valyl-tRNA(Val) (R03665, EC 6.1.1.9). Catalysed by valyl-tRNA synthetase: ValRS-m (122710606), ValRS (122717845).
* L-Aspartate => L-Aspartyl-tRNA(Asp). tRNA(Asp) + L-Aspartate + ATP <=> L-Aspartyl-tRNA(Asp) + Diphosphate + AMP (R05577, EC 6.1.1.12). Catalysed by aspartyl-tRNA synthetase: AspRS-m (122716242); aspartyl-tRNA synthetase: AspRS (122711102).
* L-Glutamate => L-Glutamyl-tRNA(Glu). tRNA(Glu) + L-Glutamate + ATP <=> L-Glutamyl-tRNA(Glu) + Diphosphate + AMP (R05578, EC 6.1.1.17). Catalysed by glutamyl-tRNA synthetase: GluRS-m (122714218); bifunctional glutamyl/prolyl-tRNA synthetase: GluProRS.
* L-Serine => L-Seryl-tRNA(Sec). ATP + L-Serine + tRNA(Sec) <=> AMP + Diphosphate + L-Seryl-tRNA(Sec) (R08218, EC 6.1.1.11). Catalysed by seryl-tRNA synthetase: SerRS, SerRS-m, 122718937.
* O-Phosphoseryl-tRNA(Sec) => L-Selenocysteinyl-tRNA(Sec). O-Phosphoseryl-tRNA(Sec) + Selenophosphoric acid + H2O <=> L-Selenocysteinyl-tRNA(Sec) + 2 Orthophosphate (R08224, EC 2.9.1.2). Catalysed by O-phospho-L-seryl-tRNASec:L-selenocysteinyl-tRNA synthase: SecS (122713699).

[Other genes on the map]
* CSW85_mgt11 (34829142): tRNA-Asp [K14221]
* CSW85_mgt13 (34829143): tRNA-Gly [K14225]
* CSW85_mgt06 (34829156): tRNA-Ile [K14227]
* CSW85_mgt19 (34829169): tRNA-Pro [K14232]
* CSW85_mgt18 (34829149): tRNA-Thr [K14234]
* CSW85_mgt09 (34829159): tRNA-Trp [K14235]

Name of this pathway: Aminoacyl-tRNA biosynthesis - Apis laboriosa (Himalayan honeybee)
KEGG pathway alab00970
Class: Genetic Information Processing > Translation
